Organism: Desulfosarcina ovata subsp. ovata. Proteins placed by automatic annotation (unreviewed entries).

Sub-pathway: 4-methyl-5-(2-phosphoethyl)-thiazole from 5-(2-hydroxyethyl)-4-methylthiazole
Step 1 of 1: hydroxyethylthiazole kinase (EC 2.7.1.50). Genes: thiM (DSCOOX_58600, A0A5K8ALK1)
  5-(2-hydroxyethyl)-4-methylthiazole + ATP = 4-methyl-5-(2-phosphooxyethyl)-thiazole + ADP + H(+) [RHEA:24212]

Sub-pathway: thiamine phosphate from 4-amino-2-methyl-5-diphosphomethylpyrimidine and 4-methyl-5-(2-phosphoethyl)-thiazole
Step 1 of 1: thiamine phosphate synthase (EC 2.5.1.3). Genes: thiE (DSCOOX_54660, A0A5K8AIH6)
  2-[(2R,5Z)-2-carboxy-4-methylthiazol-5(2H)-ylidene]ethyl phosphate + 4-amino-2-methyl-5-(diphosphooxymethyl)pyrimidine + 2 H(+) = thiamine phosphate + CO2 + diphosphate [RHEA:47844]
  4-methyl-5-(2-phosphooxyethyl)-thiazole + 4-amino-2-methyl-5-(diphosphooxymethyl)pyrimidine + H(+) = thiamine phosphate + diphosphate [RHEA:22328]
  2-(2-carboxy-4-methylthiazol-5-yl)ethyl phosphate + 4-amino-2-methyl-5-(diphosphooxymethyl)pyrimidine + 2 H(+) = thiamine phosphate + CO2 + diphosphate [RHEA:47848]

Not placed at a step:
Member: phosphomethylpyrimidine synthase (EC 4.1.99.17). Genes: thiC (DSCOOX_22900, A0A5K8AAY7)
  5-amino-1-(5-phospho-beta-D-ribosyl)imidazole + S-adenosyl-L-methionine = 4-amino-2-methyl-5-(phosphooxymethyl)pyrimidine + CO + 5'-deoxyadenosine + formate + L-methionine + 3 H(+) [RHEA:24840]
Member: sulfide-dependent adenosine diphosphate thiazole synthase (EC 2.4.2.59). Genes: thi4 (DSCOOX_36040, A0A5K8AEM5)
  hydrogen sulfide + glycine + NAD(+) = ADP-5-ethyl-4-methylthiazole-2-carboxylate + nicotinamide + 3 H2O + H(+) [RHEA:55704]
Other members. Genes: DSCOOX_56880 (A0A5K8AIW1)

Pathway: thiamine diphosphate biosynthesis (cofactor biosynthesis) in Desulfosarcina ovata subsp. ovata.
